Lipid A biosynthesis in Desulfopila IMCC35008

Genome GCF_010646885.2 (Thermodesulfobacteriota); 9 of 9 orthologous groups present.

- LpxA, Acyl-[acyl carrier protein]--UDP-N-acetylglucosamine O-acyltransferase (COG1043; EC 2.3.1.129): GA520_RS09245 (WP_163336882.1, 265 aa)
- LpxC, UDP-3-O-acyl-N-acetylglucosamine deacetylase (COG0774; EC 3.5.1.108): GA520_RS07120 (WP_163339447.1, 441 aa), GA520_RS10330 (WP_163336685.1, 328 aa)
- LpxD, UDP-3-O-[3-hydroxymyristoyl] glucosamine N-acyltransferase (COG1044; EC 2.3.1.191): GA520_RS09040 (WP_163340997.1, 307 aa), GA520_RS09235 (WP_163336884.1, 355 aa), GA520_RS12920 (WP_163341251.1, 360 aa)
- LpxB, Lipid A disaccharide synthetase (COG0763; EC 2.4.1.182): GA520_RS10290 (WP_163336692.1, 382 aa)
- LpxK, Tetraacyldisaccharide-1-P 4'-kinase (Lipid A 4'-kinase) (COG1663; EC 2.7.1.130): GA520_RS10325 (WP_163336686.1, 353 aa)
- KdsA, 3-deoxy-D-manno-octulosonic acid (KDO) 8-phosphate synthase (COG2877; EC 2.5.1.55): GA520_RS23800 (WP_163335911.1, 279 aa)
- KdsB, CMP-2-keto-3-deoxyoctulosonic acid synthetase (COG1212; EC 2.7.7.38): GA520_RS10795 (WP_163336600.1, 254 aa), GA520_RS25660 (WP_163336248.1, 248 aa)
- KdtA, 3-deoxy-D-manno-octulosonic-acid transferase (COG1519; EC 2.4.99.12;EC 2.4.99.13): GA520_RS07875 (WP_163339376.1, 424 aa), GA520_RS13805 (WP_163338331.1, 447 aa)
- LpxP, Palmitoleoyl-ACP: Kdo2-lipid-IV acyltransferase (COG1560; EC 2.3.1.242): GA520_RS08745 (WP_163339217.1, 306 aa)
